Oxidative phosphorylation in Cytospora schulzeri

Class: Energy metabolism. Proteins placed by automatic annotation (unreviewed entries).

Other members. Genes: VMCG_09666 (A0A423VK67), VMCG_03964 (A0A423WU84), VMCG_02748 (A0A423WZN5), VMCG_01697 (A0A423X3G6)
